Lipopolysaccharide biosynthesis in Archaeoglobus profundus DSM 5631
Subsystem of KBase model GCF_000025285.1, a genome-scale metabolic model of Archaeoglobus profundus DSM 5631. It holds 18 reactions.
The model file names no subsystems; reactions are grouped by the subsystem or pathway that their identifiers have in BiGG, VMH, KEGG or MetaCyc, so a group may be only a fragment of its pathway.

1. (R)-3-Hydroxytetradecanoly-[acyl-carrier-protein]:UDP-N-acetyl-glucosamine 3-O-(3-hydroxytetradecanoyl)transferase (rxn06729_c0), EC 2.3.1.129
   UDP-N-acetylglucosamine + H+ + HMA → UDP-3-O-(beta-hydroxymyristoyl)-N-acetylglucosamine + ACP  (cytosol)

2. UDP-3-O-[(3R)-3-hydroxymyristoyl]-N-acetylglucosamine amidohydrolase (rxn03146_c0), EC 3.5.1.108
   H2O + UDP-3-O-(beta-hydroxymyristoyl)-N-acetylglucosamine → Acetate + UDP-3-O-(beta-hydroxymyristoyl)-D-glucosamine  (cytosol)

3. (3R)-3-hydroxymyristoyl-[acyl-carrier protein]:UDP-3-O-[(3R)-3-hydroxymyristoyl]-alpha-D-glucosamine N-acetyltransferase (rxn06723_c0), EC 2.3.1.191
   UDP-3-O-(beta-hydroxymyristoyl)-D-glucosamine + HMA → UDP-2,3-bis(3-hydroxytetradecanoyl)glucosamine + ACP  (cytosol)

4. UDP-2,3-bis[(3R)-3-hydroxymyristoyl]-alpha-D-glucosamine 2,3-bis[(3R)-3-hydroxymyristoyl]-beta-D-glucosaminyl 1-phosphate phosphohydrolase (rxn03130_c0), EC 3.6.1.54
   H2O + UDP-2,3-bis(3-hydroxytetradecanoyl)glucosamine → 2 H+ + UMP + Lipid X  (cytosol)

5. UDP-2,3-bis(3-hydroxytetradecanoyl)glucosamine:2,3-bis-(3-hydroxytetradecanoyl)-alpha-D-glucosaminyl-1-phosphate 2,3-bis(3-hydroxytetradecanoyl)-glucosaminyltransferase (rxn03159_c0), EC 2.4.1.182
   UDP-2,3-bis(3-hydroxytetradecanoyl)glucosamine + Lipid X → UDP + Lipid A disaccharide  (cytosol)

6. ATP:2,3,2',3'-tetrakis(3-hydroxytetradecanoyl)-D-glucosaminyl-beta-D-1,6-glucosaminyl-alpha-phosphate 4-O'-phosphotransferase (rxn03181_c0), EC 2.7.1.130
   ATP + Lipid A disaccharide → ADP + H+ + Lipid IV(A)  (cytosol)

7. CMP-3-deoxy-D-manno-oct-2-ulosonate:lipid IVA 3-deoxy-D-manno-oct-2-ulosonate transferase (rxn03182_c0), EC 2.4.99.12
   CMP-KDO + Lipid IV(A) → CMP + H+ + KDO-lipid IV(A)  (cytosol)

8. CMP-3-deoxy-D-manno-oct-2-ulosonate:(KDO)-lipid IVA 3-deoxy-D-manno-oct-2-ulosonate transferase (rxn03439_c0), EC 2.4.99.13
   CMP-KDO + KDO-lipid IV(A) → CMP + H+ + kdo2-lipid iva  (cytosol)

9. Endotoxin Synthesis (lauroyl transferase) (rxn06865_c0), EC 2.3.1.-, 2.3.1.241
   kdo2-lipid iva + Dodecanoyl-ACP → Lauroyl-KDO2-lipid IV(A) + ACP  (cytosol)

10. Endotoxin Synthesis (myristoyl transferase) (rxn06848_c0), EC 2.3.1.-
   Lauroyl-KDO2-lipid IV(A) + Myristoyl-ACP → kdo2-lipid a + ACP  (cytosol)

11. phosphoenolpyruvate:D-arabinose-5-phosphate C-(1-carboxyvinyl)transferase (phosphate-hydrolysing, 2-carboxy-2-oxoethyl-forming) (rxn02331_c0), EC 2.5.1.55, 4.1.2.16
   H2O + Phosphoenolpyruvate + D-Arabinose5-phosphate → Phosphate + 3-Deoxy-D-manno-octulosonate8-phosphate  (cytosol)

12. 3-Deoxy-D-manno-octulosonate-8-phosphate 8-phosphohydrolase (rxn02404_c0), EC 3.1.3.45
   H2O + 3-Deoxy-D-manno-octulosonate8-phosphate → Phosphate + KDO  (cytosol)

13. CTP:3-deoxy-D-manno-octulosonate cytidylyltransferase (rxn02405_c0), EC 2.7.7.38
   CTP + KDO → PPi + H+ + CMP-KDO  (cytosol)

14. D-glycero-beta-D-manno-heptose-7-phosphate aldose-ketose-isomerase (rxn03917_c0), EC 5.3.1.28
   Sedoheptulose7-phosphate → D-Glycero-D-manno-heptose7-phosphate  (cytosol)

15. ATP:D-glycero-beta-D-manno-heptose 7-phosphate 1-phosphotransferase (rxn03918_c0), EC 2.7.1.167
   ATP + D-Glycero-D-manno-heptose7-phosphate → ADP + H+ + D-Glycero-D-manno-heptose1-7-bisphosphate  (cytosol)

16. D-glycero-beta-D-manno-heptose 1,7-bisphosphate 7-phosphohydrolase (rxn03919_c0), EC 3.1.3.82
   H2O + D-Glycero-D-manno-heptose1-7-bisphosphate → Phosphate + D-Glycero-D-manno-heptose1-phosphate  (cytosol)

17. ATP:D-glycero-beta-D-manno-heptose 1-phosphate adenylyltransferase (rxn03916_c0), EC 2.7.7.70
   ATP + D-Glycero-D-manno-heptose1-phosphate → PPi + ADP-D-glycero-D-manno-heptose  (cytosol)

18. ADP-D-glycero-D-manno-heptose 6-epimerase (rxn03511_c0), EC 5.1.3.20
   ADP-D-glycero-D-manno-heptose → ADP-L-glycero-D-manno-heptose  (cytosol)